Organism: Secundilactobacillus silagei JCM 19001. Proteins placed by automatic annotation (unreviewed entries).

Sub-pathway: XMP from xanthine
Step 1 of 1: xanthine phosphoribosyltransferase (EC 2.4.2.22). Genes: xpt (IWT126_00355, A0A1Z5H478)
  XMP + diphosphate = xanthine + 5-phospho-alpha-D-ribose 1-diphosphate [RHEA:10800]

Pathway: XMP biosynthesis via salvage pathway (purine metabolism) in Secundilactobacillus silagei JCM 19001.
